Pathway: Aminobenzoate degradation - Thermococcus siculi
KEGG pathway tsl00627
Organism: Thermococcus siculi (Prokaryotes > Archaea > Methanobacteriota > Thermococcus)
Projected from a reference pathway through KEGG orthologs, so not all of it need apply to this organism.
Class: Metabolism > Xenobiotics biodegradation and metabolism

[Reactions]
* Benzoyl phosphate => Benzoate. Benzoyl phosphate + H2O <=> Benzoate + Orthophosphate (R01421, EC 3.6.1.7). Catalysed by acylphosphatase: A3L11_01655.
* Phenol => 4-Hydroxybenzoate. 4-Hydroxybenzoate <=> Phenol + CO2 (R01238, EC 4.1.1.61). Catalysed by flavin prenyltransferase: A3L11_08110.
